D-glycero-D-manno-heptose 7-phosphate biosynthesis in Vibrio astriarenae

Class: Carbohydrate biosynthesis. Proteins placed by automatic annotation (unreviewed entries).

Sub-pathway: D-glycero-alpha-D-manno-heptose 7-phosphate and D-glycero-beta-D-manno-heptose 7-phosphate from sedoheptulose 7-phosphate
Step 1 of 1: D-sedoheptulose-7-phosphate isomerase (EC 5.3.1.28). Genes: lpcA (GT360_10755, A0A7Z2T4C3), gmhA (GT360_02790, A0A7Z2YCZ2)
  2 D-sedoheptulose 7-phosphate = D-glycero-alpha-D-manno-heptose 7-phosphate + D-glycero-beta-D-manno-heptose 7-phosphate [RHEA:27489]
